Pathway: Two-component system - Candidatus Kinetoplastidibacterium galati
KEGG pathway kga02020
Organism: Candidatus Kinetoplastidibacterium galati (Prokaryotes > Bacteria > Betaproteobacteria > Kinetoplastidibacterium)
Derived from the reference map by orthology, which does not show that the pathway is active here.
Class: Environmental Information Processing > Signal transduction

[Genes]
* ST1E_0085: cytochrome bd ubiquinol oxidase subunit I [K00425; EC 7.1.1.7]
* ST1E_0084: cytochrome bd ubiquinol oxidase subunit II [K00426; EC 7.1.1.7]
* ST1E_0224: chromosomal replication initiator protein [K02313]
* ST1E_0822: serine protease Do [K04771; EC 3.4.21.107]
* ST1E_0463: TRAP-type transport system periplasmic protein [K11688]
* ST1E_0073: two-component system, NtrC family, nitrogen regulation response regulator NtrX [K13599]
* ST1E_0539: low molecular weight protein-tyrosine phosphatase [K25307; EC 3.1.3.48]
